(R)-pantothenate biosynthesis in Synchytrium endobioticum

Class: Cofactor biosynthesis. Proteins placed by automatic annotation (unreviewed entries).

Sub-pathway: (R)-pantoate from 3-methyl-2-oxobutanoate
Step 1 of 2: 3-methyl-2-oxobutanoate hydroxymethyltransferase (EC 2.1.2.11). Genes: ECM31A (SeMB42_g03392, A0A507D6R1), ECM31B (SeMB42_g03393, A0A507D7P5)
  (6R)-5,10-methylene-5,6,7,8-tetrahydrofolate + 3-methyl-2-oxobutanoate + H2O = 2-dehydropantoate + (6S)-5,6,7,8-tetrahydrofolate [RHEA:11824]

Sub-pathway: (R)-pantothenate from (R)-pantoate and beta-alanine
Step 1 of 1: pantoate--beta-alanine ligase (AMP-forming) (EC 6.3.2.1). Genes: PAN6 (SeMB42_g05639, A0A507CQ68)
  (R)-pantoate + beta-alanine + ATP = (R)-pantothenate + AMP + diphosphate + H(+) [RHEA:10912]
